Target: Fto
Organism: Mus musculus (translated from human by orthology)
Evidence: text mining, prediction, high-throughput screens or automatic expansion of pathway diagrams; not curated as such by hand
Identifier: Q8BGW1
Protein name: Alpha-ketoglutarate-dependent dioxygenase FTO

Text-mined or predicted regulation:
1. Cebpb (CCAAT/enhancer-binding protein beta) induces transcription of Fto [ExTRI, ReMap, DoRothEA confidence D; PMID 24345215]
2. Runx1 regulates transcription of Fto [PAZAR, DoRothEA confidence D; PMID 20019798]
3. Stat1 regulates transcription of Fto [ARACNe-GTEx, PAZAR, DoRothEA confidence D; PMID 17558387]
4. Usf1 (Upstream stimulatory factor 1) induces transcription of Fto [ExTRI, ReMap, DoRothEA confidence D; PMID 23236435]
5. Transcription factors without a cited paper, each regulates transcription of Fto: Arid3a, Arnt, Atf3, Atf4, Cdx2, Creb1, Elf3, Esrra, Fosl1, Fosl2, Foxo1, Gata1, Gata4, Gata6, Hes1, Hhex, Hif1a, Hnf1b, Hnf4g, Hoxb13, Irf1, Jun, Jund, Klf3, Klf4, Mafb, Maff, Mafg, Mafk, Max, Meis1, Myb, Mybl2, Nanog, Nme2, Nr2f2, Nr2f6, Nr3c1, Nr4a1, Nr5a2, Onecut1, Otx2, Pgr, Pou4f2, Prdm1, Prox1, Rela, Rfx5, Runx2, Rxra, Setdb1, Smad3, Smad4, Sox10, Sox13, Sp1, Tcf7l2, Tead4, Terf1, Terf2, Tfap4, Tp53, Tp63, Tp73, Twist1, Zfp273, Zfp384, Zfp457, Zfp58, Zfp595, Zfp644, Zfp708, Zfp738, Zfp85, Znf24, Znf728, Znf750 [ReMap, DoRothEA confidence D]; Ctcf, Esr1, Fos, Foxa1, Gata2, Gata3, Hnf4a, Mitf, Spi1, Tfap2c, Vdr [PAZAR, ReMap, DoRothEA confidence B]; Egr1, Ets1 [PAZAR, DoRothEA confidence D]; Ep300 [ENCODE-distal]; Foxp1, Thap11 [HOCOMOCO, ReMap, DoRothEA confidence C]; Nfic, Tcf12 [ARACNe-GTEx, ReMap, DoRothEA confidence C]; Pdx1, Sox2 [JASPAR, ReMap, DoRothEA confidence C]; Prdm14 [HOCOMOCO, PAZAR, DoRothEA confidence C]; Six5, Yy1 [ENCODE-proximal]; Znf143 [HOCOMOCO, JASPAR, ReMap, DoRothEA confidence C]